# RNA processing > organelle machinery > pre-mRNA splicing > plastidial RNA splicing > group-II intron splicing > splicing factor (mTERF4)

Organism: Cucumis sativus L.
Source: MapMan bin assignment (PLAZA 5.0)

Genes assigned to this bin (1):
- CsaV3_5G025020

Identifier: 16.11.4.1.1.6
Parent bin: RNA processing > organelle machinery > pre-mRNA splicing > plastidial RNA splicing > group-II intron splicing
